# Protein homeostasis > ubiquitin-proteasome system > ubiquitin-fold protein conjugation > RUB/NEDD8 conjugation (neddylation) > RUB ligase E3 activities > RUB ligase E3 protein (RBX1)

Organism: Chara braunii
Source: MapMan bin assignment (PLAZA 5.0)

Genes assigned to this bin (1):
- CBR_g16074

Identifier: 19.2.2.3.4.1
Parent bin: Protein homeostasis > ubiquitin-proteasome system > ubiquitin-fold protein conjugation > RUB/NEDD8 conjugation (neddylation) > RUB ligase E3 activities
